Clusters of the STRING functional association network
Organism: Streptomyces hygroscopicus subsp. hygroscopicus
Each line gives the genes, then the name.

GCA_001553435_08166, GCA_001553435_08167, GCA_001553435_08168, GCA_001553435_08169, GCA_001553435_08170 -> Mixed, incl. XFP N-terminal domain, and L-rhamnonate dehydratase activity
GCA_001553435_00735, GCA_001553435_00738, GCA_001553435_00739, SHXM_06523, SHXM_06524, SHXM_06525, SHXM_06526, SHXM_02517, SHXM_02518, SHXM_02519, GCA_001553435_07231, SHXM_09022, GCA_001553435_07453, GCA_001553435_07454, GCA_001553435_07455, SHXM_09013, SHXM_09021, SHXM_08439, GCA_001553435_07833, SHXM_08441, SHXM_08442, SHXM_08443 -> Mixed, incl. Ferric reductase like transmembrane component, and ApbE family
GCA_001553435_00735, GCA_001553435_00738, GCA_001553435_00739, SHXM_06523, SHXM_06524, SHXM_06525, SHXM_06526, SHXM_02517, SHXM_02518, SHXM_02519, GCA_001553435_07231, SHXM_08439, GCA_001553435_07833, SHXM_08441, SHXM_08442, SHXM_08443 -> Mixed, incl. Ferric reductase like transmembrane component, and ApbE family
GCA_001553435_00735, GCA_001553435_00738, GCA_001553435_00739, SHXM_02517, SHXM_02518, SHXM_02519, SHXM_08439, GCA_001553435_07833, SHXM_08441, SHXM_08442, SHXM_08443 -> Mixed, incl. Ferric reductase like transmembrane component, and ApbE family
SHXM_08439, GCA_001553435_07833, SHXM_08441, SHXM_08442, SHXM_08443 -> Mixed, incl. ApbE family, and Ferric reductase transmembrane component-like domain
SHXM_01598, SHXM_01617, SHXM_06249, SHXM_03086, SHXM_02893, GCA_001553435_01921, SHXM_08102, GCA_001553435_02396, GCA_001553435_02608, SHXM_06464, GCA_001553435_03698, nuoN, SHXM_06047, SHXM_06046, nuoK, SHXM_06044, nuoI, nuoH, SHXM_06041, nuoB, nuoA, SHXM_06032, nuoN-2, SHXM_06017, SHXM_06016, nuoK-2, SHXM_06014, nuoI-2, nuoH-2, SHXM_06011, SHXM_06010, SHXM_06009, nuoD, nuoC, nuoB-2, nuoA-2, SHXM_04988, nuoD-2, GCA_001553435_04875, GCA_001553435_04908, SHXM_03693, GCA_001553435_05753, GCA_001553435_05821, SHXM_04858, SHXM_05342, GCA_001553435_06486, GCA_001553435_06650, SHXM_05896, GCA_001553435_07473, GCA_001553435_08396 -> Oxidoreductase activity, acting on NAD(P)H, quinone or similar compound as acceptor, and NAD(P)-binding domain
SHXM_06523, SHXM_06524, SHXM_06525, SHXM_06526, GCA_001553435_07231 -> Mixed, incl. GntP family permease, and Cytochrome cd1-nitrite reductase-like, haem d1 domain superfamily
SHXM_09022, GCA_001553435_07453, GCA_001553435_07454, GCA_001553435_07455, SHXM_09013, SHXM_09021 -> Mixed, incl. Protein of unknown function DUF347, and SNARE associated Golgi protein
SHXM_01598, SHXM_06249, SHXM_02893, GCA_001553435_01921, SHXM_08102, GCA_001553435_02396, GCA_001553435_02608, GCA_001553435_03698, nuoN, SHXM_06047, SHXM_06046, nuoK, SHXM_06044, nuoI, nuoH, SHXM_06041, nuoB, nuoA, SHXM_06032, nuoN-2, SHXM_06017, SHXM_06016, nuoK-2, SHXM_06014, nuoI-2, nuoH-2, SHXM_06011, SHXM_06010, SHXM_06009, nuoD, nuoC, nuoB-2, nuoA-2, SHXM_04988, nuoD-2, GCA_001553435_04875, GCA_001553435_04908, SHXM_03693, GCA_001553435_05753, GCA_001553435_05821, SHXM_04858, GCA_001553435_06650, SHXM_05896, GCA_001553435_08396 -> Oxidoreductase activity, acting on NAD(P)H, quinone or similar compound as acceptor, and NAD(P)H-binding
SHXM_01436, SHXM_01452, SHXM_02102, SHXM_02103, SHXM_02104, SHXM_02105, SHXM_06979, SHXM_06980, SHXM_06981, SHXM_07337, SHXM_07338, SHXM_05957, GCA_001553435_03942, SHXM_00669, SHXM_00670, SHXM_03223, SHXM_03224, SHXM_03226, SHXM_08828, GCA_001553435_07471, GCA_001553435_07472 -> Mixed, incl. Single cache domain 3, and Activator
SHXM_01436, SHXM_01452, SHXM_02102, SHXM_02103, SHXM_02104, SHXM_02105, SHXM_06979, SHXM_06980, SHXM_06981, SHXM_07337, SHXM_07338, SHXM_05957, GCA_001553435_03942, SHXM_00669, SHXM_00670, SHXM_08828 -> Mixed, incl. Single cache domain 3, and Activator
SHXM_02103, SHXM_02104, SHXM_02105, SHXM_06979, SHXM_06980, SHXM_06981, SHXM_07337, SHXM_07338, SHXM_00669, SHXM_00670 -> Activator, and Sensor_kinase_SpoOB-type, alpha-helical domain
SHXM_02103, SHXM_02104, SHXM_02105, SHXM_00669, SHXM_00670 -> Sensor_kinase_SpoOB-type, alpha-helical domain, and Activator
SHXM_01598, SHXM_06249, GCA_001553435_01921, GCA_001553435_02608, GCA_001553435_03698, nuoN, SHXM_06047, SHXM_06046, nuoK, SHXM_06044, nuoI, nuoH, SHXM_06041, nuoB, nuoA, SHXM_06032, nuoN-2, SHXM_06017, SHXM_06016, nuoK-2, SHXM_06014, nuoI-2, nuoH-2, SHXM_06011, SHXM_06010, SHXM_06009, nuoD, nuoC, nuoB-2, nuoA-2, SHXM_04988, nuoD-2, GCA_001553435_04875, GCA_001553435_04908, SHXM_03693, GCA_001553435_06650, SHXM_05896, GCA_001553435_08396 -> Oxidoreductase activity, acting on NAD(P)H, quinone or similar compound as acceptor, and NAD(P)H-binding
SHXM_03223, SHXM_03224, SHXM_03226, GCA_001553435_07471, GCA_001553435_07472 -> Mixed, incl. Citrate transmembrane transporter activity, and Tetracycline resistance protein TetA/multidrug resistance protein MdtG
GCA_001553435_02376, SHXM_07733, SHXM_07734, SHXM_07735, SHXM_07736, SHXM_07737, GCA_001553435_02605, GCA_001553435_02607, SHXM_01157, SHXM_00627, SHXM_03619, SHXM_03616, SHXM_09062, SHXM_04317, SHXM_04316, SHXM_04315, SHXM_06848, GCA_001553435_07503 -> Mixed, incl. Prokaryotic dksA/traR C4-type zinc finger, and Cobalamin synthesis protein cobW C-terminal domain
GCA_001553435_02376, SHXM_07733, SHXM_07734, SHXM_07735, SHXM_07736, SHXM_07737, GCA_001553435_02605, SHXM_01157, SHXM_00627, SHXM_03619, SHXM_03616, SHXM_09062, GCA_001553435_07503 -> Prokaryotic dksA/traR C4-type zinc finger, and Cobalamin synthesis protein cobW C-terminal domain
GCA_001553435_02376, SHXM_01157, SHXM_00627, SHXM_09062, GCA_001553435_07503 -> Cobalamin synthesis protein cobW C-terminal domain, and Prokaryotic dksA/traR C4-type zinc finger
SHXM_01598, GCA_001553435_01921, nuoN, SHXM_06047, SHXM_06046, nuoK, SHXM_06044, nuoI, nuoH, SHXM_06041, nuoB, nuoA, SHXM_06032, nuoN-2, SHXM_06017, SHXM_06016, nuoK-2, SHXM_06014, nuoI-2, nuoH-2, SHXM_06011, SHXM_06010, SHXM_06009, nuoD, nuoC, nuoB-2, nuoA-2, nuoD-2, GCA_001553435_04875, SHXM_03693, GCA_001553435_06650, SHXM_05896 -> Oxidoreductase activity, acting on NAD(P)H, quinone or similar compound as acceptor
SHXM_07733, SHXM_07734, SHXM_07735, SHXM_07736, SHXM_07737, GCA_001553435_02605 -> Mixed, incl. Zinc finger, DksA/TraR C4-type, and MreB/Mbl protein
SHXM_07623, GCA_001553435_02487, GCA_001553435_02488, GCA_001553435_02489, GCA_001553435_02490, GCA_001553435_02541, GCA_001553435_02542, SHXM_01028, SHXM_05189, SHXM_05188, SHXM_05187, SHXM_05186, SHXM_07003, SHXM_00570, GCA_001553435_04892, GCA_001553435_04919, GCA_001553435_06111, GCA_001553435_06898, SHXM_07809 -> Mixed, incl. Helix_turn_helix, mercury resistance, and LysE type translocator
GCA_001553435_02487, GCA_001553435_02488, GCA_001553435_02489, GCA_001553435_02490, SHXM_07003, SHXM_00570, GCA_001553435_04892 -> Mixed, incl. YceI-like domain, and Nitrotoluene degradation
SHXM_01598, nuoN, SHXM_06047, SHXM_06046, nuoK, SHXM_06044, nuoI, nuoH, SHXM_06041, nuoB, nuoA, nuoN-2, SHXM_06017, SHXM_06016, nuoK-2, SHXM_06014, nuoI-2, nuoH-2, SHXM_06011, SHXM_06010, SHXM_06009, nuoD, nuoC, nuoB-2, nuoA-2, nuoD-2, GCA_001553435_04875 -> Oxidoreductase activity, acting on NAD(P)H, quinone or similar compound as acceptor
nuoN-2, SHXM_06017, SHXM_06016, nuoK-2, SHXM_06014, nuoI-2, nuoH-2, SHXM_06011, SHXM_06010, SHXM_06009, nuoD, nuoC, nuoB-2, nuoA-2 -> Quinone, and Thioredoxin-like [2Fe-2S] ferredoxin
SHXM_07623, GCA_001553435_04919, GCA_001553435_06111, GCA_001553435_06898, SHXM_07809 -> Mixed, incl. NUDIX domain, and GAF domain
GCA_001553435_00108, SHXM_01490, SHXM_02192, GCA_001553435_00522, SHXM_06845, SHXM_06990, SHXM_06991, GCA_001553435_01565, GCA_001553435_01631, SHXM_07668, GCA_001553435_01945, SHXM_07540, GCA_001553435_02077, SHXM_05509, GCA_001553435_02292, GCA_001553435_02349, GCA_001553435_02350, SHXM_02550, SHXM_04248, GCA_001553435_02887, SHXM_01055, GCA_001553435_03201, SHXM_03437, SHXM_09681, SHXM_00172, SHXM_00177, GCA_001553435_04317, SHXM_04565, SHXM_04551, SHXM_05208, SHXM_05206, SHXM_03980, GCA_001553435_05091, SHXM_07086, GCA_001553435_05368, SHXM_04788, SHXM_08917, GCA_001553435_06372, GCA_001553435_06403, SHXM_08852, SHXM_07212, SHXM_04452, SHXM_04453, SHXM_04454, GCA_001553435_07442, SHXM_00817, SHXM_00860, SHXM_00861, GCA_001553435_08137, GCA_001553435_08365, GCA_001553435_08390, GCA_001553435_08404 -> Mixed, incl. Beta-glucan catabolic process, and GDSL-like Lipase/Acylhydrolase family
GCA_001553435_00108, SHXM_01490, SHXM_02192, SHXM_06845, SHXM_06990, SHXM_06991, GCA_001553435_01631, GCA_001553435_01945, SHXM_07540, GCA_001553435_02349, GCA_001553435_02350, SHXM_02550, SHXM_01055, SHXM_03437, SHXM_09681, SHXM_00172, SHXM_00177, GCA_001553435_04317, SHXM_04551, SHXM_05208, SHXM_05206, SHXM_07086, SHXM_08917, GCA_001553435_06372, GCA_001553435_06403, SHXM_08852, SHXM_07212, SHXM_04452, SHXM_04453, SHXM_04454, SHXM_00860, SHXM_00861, GCA_001553435_08404 -> Mixed, incl. Beta-glucan catabolic process, and Pectin lyase fold
GCA_001553435_00108, SHXM_01490, SHXM_02192, SHXM_06990, SHXM_06991, GCA_001553435_01631, GCA_001553435_01945, SHXM_07540, GCA_001553435_02349, GCA_001553435_02350, SHXM_02550, SHXM_01055, SHXM_03437, SHXM_09681, SHXM_00172, SHXM_00177, GCA_001553435_04317, SHXM_04551, SHXM_05208, SHXM_05206, SHXM_07086, GCA_001553435_06372, SHXM_08852, SHXM_07212, SHXM_04452, SHXM_04453, SHXM_04454, SHXM_00860 -> Beta-glucan catabolic process, and Pectin lyase fold
GCA_001553435_00108, SHXM_02192, SHXM_06990, SHXM_06991, GCA_001553435_02349, GCA_001553435_02350, SHXM_02550, SHXM_03437, SHXM_09681, SHXM_00172, SHXM_08852, SHXM_07212, SHXM_04452, SHXM_00860 -> Mixed, incl. Pectin lyase fold, and Glycosyl hydrolase family 12
SHXM_02192, GCA_001553435_02349, GCA_001553435_02350, SHXM_00172, SHXM_00860 -> Mixed, incl. Xylan degradation, and Glycosyl hydrolase family 12
SHXM_06990, SHXM_06991, SHXM_03437, SHXM_09681, SHXM_08852 -> Pectin lyase fold
SHXM_01490, GCA_001553435_01945, SHXM_01055, GCA_001553435_04317, SHXM_04551, SHXM_05208, SHXM_05206, SHXM_07086, GCA_001553435_06372, SHXM_04453, SHXM_04454 -> Cellulose metabolic process
SHXM_01490, SHXM_05208, SHXM_05206, SHXM_04453, SHXM_04454 -> Glycoside hydrolase, family 5, conserved site, and Cellulose degradation
GCA_001553435_01565, SHXM_07668, SHXM_05509, GCA_001553435_02292, SHXM_04248, GCA_001553435_02887, GCA_001553435_03201, SHXM_04565, SHXM_03980, GCA_001553435_05091, GCA_001553435_05368, SHXM_04788, GCA_001553435_07442, SHXM_00817, GCA_001553435_08365, GCA_001553435_08390 -> Mixed, incl. GDSL-like Lipase/Acylhydrolase family, and Fibronectin type 3 domain
SHXM_05509, SHXM_04248, GCA_001553435_02887, SHXM_04565, SHXM_03980, GCA_001553435_05368, SHXM_00817 -> Mixed, incl. SGNH hydrolase superfamily, and 3-keto-disaccharide hydrolase
GCA_001553435_01565, SHXM_07668, GCA_001553435_02292, GCA_001553435_03201, GCA_001553435_05091, GCA_001553435_08365, GCA_001553435_08390 -> Mixed, incl. GDSL-like Lipase/Acylhydrolase family, and Fibronectin type 3 domain
SHXM_01323, SHXM_01534, SHXM_02118, SHXM_02184, SHXM_02233, GCA_001553435_01755, GCA_001553435_01756, SHXM_05712, GCA_001553435_02346, GCA_001553435_02347, SHXM_04061, SHXM_04655, SHXM_04000, SHXM_03992, SHXM_03981, GCA_001553435_06110, SHXM_09467, SHXM_09054, SHXM_09060, GCA_001553435_06465, SHXM_00353, GCA_001553435_06475, SHXM_00355, GCA_001553435_06577, SHXM_00407, SHXM_08849, GCA_001553435_06877, SHXM_07211, SHXM_04459, SHXM_00836, SHXM_08608, GCA_001553435_08144 -> Hydrolase activity, hydrolyzing O-glycosyl compounds
SHXM_01323, SHXM_02184, SHXM_02233, SHXM_05712, GCA_001553435_02346, SHXM_04061, SHXM_04655, SHXM_03992, SHXM_03981, GCA_001553435_06577, GCA_001553435_06877, SHXM_07211, SHXM_04459, SHXM_00836, SHXM_08608, GCA_001553435_08144 -> Fibronectin type III-like domain, and Galactosidase activity
SHXM_01323, SHXM_02184, SHXM_04061, SHXM_04655, SHXM_03981, SHXM_04459, SHXM_00836, SHXM_08608 -> Fibronectin type III-like domain, and Galactose mutarotase-like
SHXM_02233, SHXM_05712, GCA_001553435_06577, SHXM_07211, GCA_001553435_08144 -> Beta-galactosidase activity, and Melibiase
